# Chromatin organisation > nucleosome remodeling > SWI/SNF chromatin remodeling complexes > plant-specific components > component DSSP-related

Organism: Actinidia chinensis
Source: MapMan bin assignment (PLAZA 5.0)

Genes assigned to this bin (7):
Actinidia28171 Actinidia19001 Actinidia26577 Actinidia18131 Actinidia25783 Actinidia04837 Actinidia28166

Identifier: 12.4.1.3.3
Parent bin: Chromatin organisation > nucleosome remodeling > SWI/SNF chromatin remodeling complexes > plant-specific components
